Organism: Secale cereale
Source: MapMan bin assignment (PLAZA 5.0)

Genes assigned to this bin (1):
- GWHGASIY007795

MapMan bin: Photosynthesis > photophosphorylation > photosystem II > LHC-II complex > component LHCb4
Identifier: 1.1.1.1.2
Parent bin: Photosynthesis > photophosphorylation > photosystem II > LHC-II complex
